A KEGG organism pathway
Organism: Anoxybacter fermentans (Prokaryotes > Bacteria > Clostridia > Anoxybacter)
Genes are placed on KEGG's reference pathway by orthology. The organism may not use every step.
Only part of this genome's gene assignments is listed here.

Reactions:
* 2-Oxoglutarate <=> Succinyl-CoA. 2 Reduced ferredoxin + Succinyl-CoA + CO2 + 2 H+ <=> 2 Oxidized ferredoxin + 2-Oxoglutarate + CoA (R01197, EC 1.2.7.11, 1.2.7.3). Catalysed by 2-oxoglutarate/2-oxoacid ferredoxin oxidoreductase subunit alpha: BBF96_05065, BBF96_08635; 2-oxoglutarate/2-oxoacid ferredoxin oxidoreductase subunit beta: BBF96_05060, BBF96_08630.
* Fumarate <=> (S)-Malate. (S)-Malate <=> Fumarate + H2O (R01082, EC 4.2.1.2). Catalysed by fumarate hydratase subunit alpha: BBF96_05465.
* Pyruvate <=> Acetyl-CoA. 2 Reduced ferredoxin + Acetyl-CoA + CO2 + 2 H+ <=> 2 Oxidized ferredoxin + Pyruvate + CoA (R01196, EC 1.2.7.1, 1.2.7.11). Catalysed by pyruvate ferredoxin oxidoreductase alpha subunit: porA (BBF96_14030); 2-oxoglutarate/2-oxoacid ferredoxin oxidoreductase subunit alpha: BBF96_05065, BBF96_08635; 2-oxoglutarate/2-oxoacid ferredoxin oxidoreductase subunit beta: BBF96_05060, BBF96_08630.

The pathway described above: Citrate cycle (TCA cycle) - Anoxybacter fermentans
KEGG pathway aft00020
Class: Metabolism > Carbohydrate metabolism

The citrate cycle (TCA cycle, Krebs cycle) is an important aerobic pathway for the final steps of the oxidation of carbohydrates and fatty acids. The cycle starts with acetyl-CoA, the activated form of acetate, derived from glycolysis and pyruvate oxidation for carbohydrates and from beta oxidation of fatty acids. The two-carbon acetyl group in acetyl-CoA is transferred to the four-carbon compound of oxaloacetate to form the six-carbon compound of citrate. In a series of reactions two carbons in citrate are oxidized to CO2 and the reaction pathway supplies NADH for use in the oxidative phosphorylation and other metabolic processes. The pathway also supplies important precursor metabolites including 2-oxoglutarate. At the end of the cycle the remaining four-carbon part is transformed back to oxaloacetate. According to the genome sequence data, many organisms seem to lack genes for the full cycle, but contain genes for specific segments.
